Pathway: Inositol phosphate metabolism - Streptococcus alactolyticus
KEGG pathway sacy00562
Organism: Streptococcus alactolyticus (Prokaryotes > Bacteria > Bacilli > Streptococcus)
The steps and any description are KEGG's general ones. This genome's genes are matched to them by orthology.
Class: Metabolism > Carbohydrate metabolism

## Reactions
  1D-myo-Inositol 3-phosphate => myo-Inositol. 1D-myo-Inositol 3-phosphate + H2O <=> myo-Inositol + Orthophosphate (R01187, EC 3.1.3.25). Catalysed by myo-inositol-1(or 4)-monophosphatase: O6R09_04940.
  Inositol 1-phosphate => myo-Inositol. Inositol 1-phosphate + H2O <=> myo-Inositol + Orthophosphate (R01185, EC 3.1.3.25). Catalysed by myo-inositol-1(or 4)-monophosphatase: O6R09_04940.
  Glycerone phosphate => D-Glyceraldehyde 3-phosphate. D-Glyceraldehyde 3-phosphate <=> Glycerone phosphate (R01015, EC 5.3.1.1). Catalysed by triosephosphate isomerase (TIM): tpiA (O6R09_06450).
  myo-Inositol 4-phosphate => myo-Inositol. myo-Inositol 4-phosphate + H2O <=> myo-Inositol + Orthophosphate (R01186, EC 3.1.3.25). Catalysed by myo-inositol-1(or 4)-monophosphatase: O6R09_04940.
  scyllo-Inositol <=> 2,4,6/3,5-Pentahydroxycyclohexanone. scyllo-Inositol + NADP+ <=> 2,4,6/3,5-Pentahydroxycyclohexanone + NADPH + H+ (R09954, EC 1.1.1.-). Catalysed by scyllo-inositol 2-dehydrogenase (NADP+): O6R09_06980.
